# Folate transport and metabolism - Platalea leucorodia (Eurasian spoonbill)
KEGG pathway plec04981
Organism: Platalea leucorodia (Eurasian spoonbill) (Eukaryotes > Animals > Birds > Pelecaniformes)
The steps and any description are KEGG's general ones. This genome's genes are matched to them by orthology.
Only part of this genome's gene assignments is listed here.
Class: Organismal Systems > Digestive system

Genes:
- LOC309602433 (309602433): betaine-homocysteine S-methyltransferase [K00544; EC 2.1.1.5]
- ABCC1 (309591243): ATP-binding cassette, subfamily C (CFTR/MRP), member 1 [K05665; EC 7.6.2.3]
- ABCC3 (309597538): ATP-binding cassette, subfamily C (CFTR/MRP), member 3 [K05667]
- ABCC4 (309587162): ATP-binding cassette, subfamily C (CFTR/MRP), member 4 [K05673]
- SLCO2B1 (309604468): solute carrier organic anion transporter family, member 2B [K14352]
- LOC309602429 (309602429): glutamate carboxypeptidase II (folate hydrolase 1) [K14592; EC 3.4.17.21]
- MTHFR (309598548): methylenetetrahydrofolate reductase (NADPH) [K25004; EC 1.5.1.53]
